One subsystem of EMBL GEMs Demetria terragena DSM 11295, a genome-scale metabolic model of Demetria terragena DSM 11295: 22 reactions and 24 genes.
The model file names no subsystems; reactions are grouped by the subsystem or pathway that their identifiers have in BiGG, VMH, KEGG or MetaCyc, so a group may be only a fragment of its pathway.

- L-Aspartate + GTP + IMP => N6-(1,2-Dicarboxyethyl)-AMP + GDP + 2 H+ + Phosphate in the cytosol. Adenylosuccinate synthase (EC 6.3.4.4), encoded by WP_018157988.1.
- N6-(1,2-Dicarboxyethyl)-AMP <=> AMP + Fumarate in the cytosol. Adenylsuccinate lyase (EC 4.3.2.2), encoded by WP_018157362.1.
- (S)-2-[5-Amino-1-(5-phospho-D-ribosyl)imidazole-4-carboxamido]succinate <=> 5-Amino-1-(5-Phospho-D-ribosyl)imidazole-4-carboxamide + Fumarate in the cytosol. Adenylosuccinate lyase (EC 4.3.2.2), encoded by WP_018157362.1.
- 10-Formyltetrahydrofolate + 5-Amino-1-(5-Phospho-D-ribosyl)imidazole-4-carboxamide <=> 5-Formamido-1-(5-phospho-D-ribosyl)imidazole-4-carboxamide + 5,6,7,8-Tetrahydrofolate in the cytosol. Phosphoribosylaminoimidazolecarboxamide formyltransferase (EC 2.1.2.3), encoded by WP_018154882.1.
- H2O + IMP <=> 5-Formamido-1-(5-phospho-D-ribosyl)imidazole-4-carboxamide in the cytosol. IMP cyclohydrolase (EC 3.5.4.10), encoded by WP_018154882.1.
- 10-Formyltetrahydrofolate + N1-(5-Phospho-D-ribosyl)glycinamide <=> N2-Formyl-N1-(5-phospho-D-ribosyl)glycinamide + H+ + 5,6,7,8-Tetrahydrofolate in the cytosol. Phosphoribosylglycinamide formyltransferase (EC 2.1.2.2), encoded by WP_018154894.1.
- ATP + N2-Formyl-N1-(5-phospho-D-ribosyl)glycinamide + L-Glutamine + H2O => ADP + 2-(Formamido)-N1-(5-phospho-D-ribosyl)acetamidine + L-Glutamate + H+ + Phosphate in the cytosol. Phosphoribosylformylglycinamidine synthase (EC 6.3.5.3), encoded by WP_018158007.1.
- ATP + 2-(Formamido)-N1-(5-phospho-D-ribosyl)acetamidine => ADP + 5-amino-1-(5-phospho-D-ribosyl)imidazole + 2 H+ + Phosphate in the cytosol. Phosphoribosylaminoimidazole synthase (EC 6.3.3.1), encoded by WP_018158018.1.
- L-Aspartate + Carbamoyl phosphate => N-Carbamoyl-L-aspartate + H+ + Phosphate in the cytosol. Aspartate carbamoyltransferase (EC 2.1.3.2), encoded by WP_018155705.1.
- (S)-Dihydroorotate + H2O <=> N-Carbamoyl-L-aspartate + H+ in the cytosol. Dihydroorotase (EC 3.5.2.3), encoded by WP_018155706.1.
- ATP + L-Glutamine + H2O + UTP => ADP + CTP + L-Glutamate + 2 H+ + Phosphate in the cytosol. CTP synthase (glutamine) (EC 6.3.4.2), encoded by WP_018155668.1.
- (S)-Dihydroorotate + Ubiquinone-8 => Orotate + Ubiquinol-8 in the cytosol. Dihydoorotic acid dehydrogenase (quinone8), encoded by WP_018155219.1.
- Orotidine 5'-phosphate + Diphosphate <=> Orotate + 5-Phospho-alpha-D-ribose 1-diphosphate in the cytosol. Orotate phosphoribosyltransferase (EC 2.4.2.10), encoded by WP_018157959.1 or WP_026181027.1.
- L-Glutamine + H2O + 5-Phospho-alpha-D-ribose 1-diphosphate => L-Glutamate + Diphosphate + 5-Phospho-beta-D-ribosylamine in the cytosol. Glutamine phosphoribosyldiphosphate amidotransferase (EC 2.4.2.14), encoded by WP_018155175.1 or WP_018158017.1.
- ATP + Glycine + 5-Phospho-beta-D-ribosylamine <=> ADP + N1-(5-Phospho-D-ribosyl)glycinamide + H+ + Phosphate in the cytosol. Phosphoribosylglycinamide synthase (EC 6.3.4.13), encoded by WP_018158004.1.
- (S)-Dihydroorotate + Menaquinone 8 => Menaquinol 8 + Orotate in the cytosol. Dihydroorotic acid (menaquinone-8), encoded by WP_018155219.1.
- (S)-Dihydroorotate + O2 => Hydrogen peroxide + Orotate in the cytosol. Dihydoorotic acid dehydrogenase  irreversible (EC 1.3.99.11), encoded by WP_018155219.1.
- H2O + IMP + NAD+ => H+ + NADH + Xanthosine 5'-phosphate in the cytosol. IMP dehydrogenase (EC 1.1.1.205), encoded by WP_018154946.1 or WP_018158096.1 or (WP_018154946.1 and WP_018154963.1 and WP_018155155.1).
- ATP + Ammonium + Xanthosine 5'-phosphate => AMP + GMP + 2 H+ + Diphosphate in the cytosol. GMP synthase (EC 6.3.5.2), encoded by WP_018156767.1.
- ATP + L-Glutamine + H2O + Xanthosine 5'-phosphate => AMP + L-Glutamate + GMP + 2 H+ + Diphosphate in the cytosol. GMP synthase (EC 6.3.5.2), encoded by WP_018154941.1 or WP_018156036.1 or WP_018156767.1.
- H+ + Orotidine 5'-phosphate => CO2 + UMP in the cytosol. Orotidine-5'-phosphate decarboxylase (EC 4.1.1.23), encoded by WP_018155711.1.
- 5-amino-1-(5-phospho-D-ribosyl)imidazole-4-carboxylate + L-Aspartate + ATP => (S)-2-[5-Amino-1-(5-phospho-D-ribosyl)imidazole-4-carboxamido]succinate + ADP + H+ + Phosphate in the cytosol. Phosphoribosylaminoimidazolesuccinocarboxamide synthase (EC 6.3.2.6), encoded by WP_040386113.1.

Subsystem: Purine and Pyrimidine Biosynthesis